Organism: Homo sapiens
Evidence: text mining, prediction, high-throughput screens or automatic expansion of pathway diagrams; not curated as such by hand

Text-mined or predicted regulation:
- Transcription factors without a cited paper, each regulates transcription of [this gene product]: CEBPA, CTCF, E2F4, EGR1, ESR1, ETS1, FOS, FOXA1, GATA3, SOX2, TFAP2C, VDR [PAZAR, DoRothEA confidence D]; NFYA, NFYB [ENCODE-proximal]; ZNF274 [ReMap, DoRothEA confidence D]

Target: ZNF107
Identifier: Q9UII5
Protein name: Zinc finger protein 107